Organism: Glycine soja
Source: PlantRegMap
Method: promoter motif matches that lie in conserved elements or pass the FunTFBS conservation filter

Targets with a functional binding site (FunTFBS) (7):
glysoja_023657, glysoja_006430, glysoja_002472, glysoja_002417, glysoja_008288, glysoja_044067, glysoja_029203

Targets with a motif in a conserved element (48):
glysoja_000486, glysoja_000487, glysoja_001219, glysoja_002777, glysoja_003594, glysoja_005639, glysoja_006922, glysoja_010326, glysoja_010327, glysoja_012567, glysoja_013992, glysoja_014515, glysoja_016471, glysoja_017376, glysoja_018834, glysoja_021528, glysoja_023483, glysoja_023959, glysoja_024842, glysoja_024943, glysoja_025113, glysoja_025202, glysoja_026097, glysoja_026098, glysoja_027526,
glysoja_027716, glysoja_028479, glysoja_028688, glysoja_029910, glysoja_030026, glysoja_031672, glysoja_033346, glysoja_033468, glysoja_033616, glysoja_033815, glysoja_034066, glysoja_034206, glysoja_036420, glysoja_037763, glysoja_038129, glysoja_038789, glysoja_040279, glysoja_040338, glysoja_042089, glysoja_043313, glysoja_044566, glysoja_047211, glysoja_049879

Regulon: glysoja_016651 targets
